AMP biosynthesis via de novo pathway in Hermanssonia centrifuga

Class: Purine metabolism. Proteins placed by automatic annotation (unreviewed entries).

Sub-pathway: AMP from IMP
Step 1 of 2: adenylosuccinate synthase (EC 6.3.4.4). Genes: PHLCEN_2v9205 (A0A2R6NRI0), EW026_g4152 (A0A4S4KI23)
  IMP + L-aspartate + GTP = N(6)-(1,2-dicarboxyethyl)-AMP + GDP + phosphate + 2 H(+) [RHEA:15753]
Step 2 of 2: adenylosuccinate lyase (EC 4.3.2.2). Genes: PHLCEN_2v7249 (A0A2R6NX26), EW026_g3923 (A0A4V3XAI3)
  N(6)-(1,2-dicarboxyethyl)-AMP = fumarate + AMP [RHEA:16853]
  (2S)-2-[5-amino-1-(5-phospho-beta-D-ribosyl)imidazole-4-carboxamido]succinate = 5-amino-1-(5-phospho-beta-D-ribosyl)imidazole-4-carboxamide + fumarate [RHEA:23920]
